78355.7 (emmamglass/ProbioticsAndWomensHealth): Biosynthesis of type II polyketide products
Organism: Streptomyces somaliensis
8 reactions and 7 genes.
The model file names no subsystems; reactions are grouped by the subsystem or pathway that their identifiers have in BiGG, VMH, KEGG or MetaCyc, so a group may be only a fragment of its pathway.
Gene identifiers with a prefix, such as sdv:BN159_2506, appear to be sequence matches in KEGG and can belong to other species.

1. Dtdp-D-Olivose:3A-Deolivosylpremithramycin-B D-Olivosyltransferase, EC 2.4.1.-
   dTDP-D-olivose + 3A-Deolivosylpremithramycin B <=> dTDP + Premithramycin B  (cytosol)
   Genes: ag:CAK50792

2. rxn04550, EC 2.4.1.-
   dTDP-beta-D-mycarose + Premithramycin A2' <=> Premithramycin A3 + dTDP  (cytosol)
   Genes: ag:CAK50788

3. dTDP-D-olivose:premithramycinone D-olivosyltransferase, EC 2.4.1.-
   Premithramycinone + dTDP-D-olivose <=> Premithramycin A1 + dTDP  (cytosol)
   Genes: ag:CAK50788

4. Dtdp-D-Oliose:Premithramycin-A1 D-Oliosyltransferase, EC 2.4.1.-
   dTDP-beta-D-oliose + Premithramycin A1 <=> Premithramycin A2' + dTDP  (cytosol)
   Genes: ag:CAK50789

5. premithramycin-B,NADPH:oxygen oxidoreductase, EC 1.14.13.-
   Premithramycin B + NADPH + O2 + 2 H+ => 4'-keto-mithramycin + NADP + CO2  (cytosol)
   Genes: ag:CAK50794

6. rxn04527
   (S)-DNPA + 2 H+ <=> 5-Deoxodihydrokalafungin  (cytosol)
   Genes: sdv:BN159_2506

7. rxn04518
   D 788-1 + H+ => 13-Deoxycarminomycin + CO2  (cytosol)
   Genes: ag:AAB16939

8. R09354
   Plicamycin => 2 H+ + 4'-keto-mithramycin  (cytosol)
   Genes: ag:CAK50787